Organism: Euzebya pacifica. Proteins placed by automatic annotation (unreviewed entries).

Sub-pathway: sulfite from sulfate
Step 1 of 3: sulfate adenylyltransferase (EC 2.7.7.4). Genes: cysD (DVS28_a3522, A0A346Y148)
  sulfate + ATP + H(+) = adenosine 5'-phosphosulfate + diphosphate [RHEA:18133]
Step 1 of 3: sulfate adenylyltransferase (EC 2.7.7.4); adenylyl-sulfate kinase (EC 2.7.1.25). Genes: cysN (DVS28_a3525, A0A346Y151)
  sulfate + ATP + H(+) = adenosine 5'-phosphosulfate + diphosphate [RHEA:18133]
  adenosine 5'-phosphosulfate + ATP = 3'-phosphoadenylyl sulfate + ADP + H(+) [RHEA:24152]

Pathway: hydrogen sulfide biosynthesis (sulfur metabolism) in Euzebya pacifica.
